EMBL GEMs Sphingomonas haloaromaticamans P3: Nitrogen metabolism
Organism: Sphingomonas haloaromaticamans P3
8 reactions and 9 genes.
The model file names no subsystems; reactions are grouped by the subsystem or pathway that their identifiers have in BiGG, VMH, KEGG or MetaCyc, so a group may be only a fragment of its pathway.

1. Allantoinase (ALLTN), EC 3.5.2.5
   Allantoin + H2O -> Allantoate + H+  (cytosol)
   Genes: WP_015457521.1 or WP_015458321.1 or WP_070932382.1

2. GLYCL 2 (GLYCL_2), EC 2.1.2.10
   CO2 + 5,10-Methylenetetrahydrofolate + NADH + Ammonium -> Glycine + NAD+ + 5,6,7,8-Tetrahydrofolate  (cytosol)
   Genes: WP_084653149.1

3. Carboxylic acid dissociation (H2CO3D)
   CO2 + H2O <-> Carbonic acid  (cytosol)
   Genes: WP_015457630.1 or WP_070934366.1

4. Nitrate reductase (Menaquinol-8) (periplasm) (NO3R2bpp), EC 1.7.99.4
   Menaquinol 8 [cytosol] + Nitrate [periplasm] -> Menaquinone 8 [cytosol] + H2O [periplasm] + Nitrite [periplasm]

5. Nitric oxide dioxygenase (NODOx), EC 1.14.12.17
   NADH + 2 Nitric oxide + 2 O2 -> H+ + NAD+ + 2 Nitrate  (cytosol)
   Genes: WP_070933295.1

6. Nitric oxide dioxygenase (NODOy), EC 1.14.12.17
   NADPH + 2 Nitric oxide + 2 O2 -> H+ + NADP+ + 2 Nitrate  (cytosol)
   Genes: WP_070933295.1

7. Nitric Oxide reductase (cytochrome b) periplasmic (NORZpp)
   Menaquinol 8 [cytosol] + 2 Nitric oxide [periplasm] -> Menaquinone 8 [cytosol] + H2O [periplasm] + Nitrous oxide [periplasm]
   Genes: WP_070933283.1

8. Ureidoglycolate hydrolase (UGLYCH), EC 3.5.3.19
   2 H+ + H2O + (-)-Ureidoglycolate -> CO2 + Glyoxylate + 2 Ammonium  (cytosol)
   Genes: WP_084653437.1

Genes: WP_015457521.1, WP_015458321.1, WP_070932382.1, WP_084653149.1, WP_015457630.1, WP_070934366.1, WP_070933295.1, WP_070933283.1, WP_084653437.1